A KEGG organism pathway
Organism: Halioglobus maricola (Prokaryotes > Bacteria > other Gammaproteobacteria > Halioglobus)
Projected from a reference pathway through KEGG orthologs, so not all of it need apply to this organism.

Reactions
  O-1-Alk-1-enyl-2-acyl-sn-glycero-3-phosphoethanolamine => 1-(1-Alkenyl)-sn-glycero-3-phosphoethanolamine. O-1-Alk-1-enyl-2-acyl-sn-glycero-3-phosphoethanolamine + H2O <=> 1-(1-Alkenyl)-sn-glycero-3-phosphoethanolamine + Carboxylate (R07379, EC 3.1.1.4). Catalysed by phospholipase A1/A2: EY643_09235; TAG lipase / steryl ester hydrolase / phospholipase A2 / LPA acyltransferase: EY643_06150, EY643_07005, EY643_09070, EY643_13745.
  1-Radyl-2-acyl-sn-glycero-3-phosphocholine => 1-Organyl-2-lyso-sn-glycero-3-phosphocholine. 1-Radyl-2-acyl-sn-glycero-3-phosphocholine + H2O <=> 1-Organyl-2-lyso-sn-glycero-3-phosphocholine + Carboxylate (R07387, EC 3.1.1.4). Catalysed by phospholipase A1/A2: EY643_09235; TAG lipase / steryl ester hydrolase / phospholipase A2 / LPA acyltransferase: EY643_06150, EY643_07005, EY643_09070, EY643_13745.

The pathway described above: Ether lipid metabolism - Halioglobus maricola
KEGG pathway halc00565
Class: Metabolism > Lipid metabolism
